One subsystem of EMBL GEMs Hyalangium minutum DSM 14724, a genome-scale metabolic model of Hyalangium minutum DSM 14724: 24 reactions and 18 genes.
The model file names no subsystems; reactions are grouped by the subsystem or pathway that their identifiers have in BiGG, VMH, KEGG or MetaCyc, so a group may be only a fragment of its pathway.

1. Acetoacetate transport via proton symport
   Acetoacetate [extracellular space] + H+ [extracellular space] ⇌ Acetoacetate [cytosol] + H+ [cytosol]
   Genes: WP_044182586.1

2. Acetaldehyde reversible transport
   Acetaldehyde [extracellular space] ⇌ Acetaldehyde [cytosol]
   Genes: none (spontaneous)

3. N-acetylneuraminate proton symport
   N-Acetylneuraminate [extracellular space] + H+ [extracellular space] → N-Acetylneuraminate [cytosol] + H+ [cytosol]
   Genes: WP_044189003.1

4. 2 oxoglutarate reversible transport via symport
   2-Oxoglutarate [extracellular space] + H+ [extracellular space] ⇌ 2-Oxoglutarate [cytosol] + H+ [cytosol]
   Genes: WP_044187316.1

5. L alanine reversible transport via proton symport
   L-Alanine [extracellular space] + H+ [extracellular space] ⇌ L-Alanine [cytosol] + H+ [cytosol]
   Genes: WP_044181113.1

6. Alanine-Sodium symporter
   L-Alanine [extracellular space] + Sodium [extracellular space] → L-Alanine [cytosol] + Sodium [cytosol]
   Genes: WP_044181113.1

7. Butyrate transport via proton symport, reversible
   Butyrate (n-C4:0) [extracellular space] + H+ [extracellular space] ⇌ Butyrate (n-C4:0) [cytosol] + H+ [cytosol]
   Genes: WP_044182586.1

8. Benzoate transport (diffusion)
   Benzoate [extracellular space] ⇌ Benzoate [cytosol]
   Genes: none (spontaneous)

9. CO2 transporter via diffusion
   CO2 [extracellular space] ⇌ CO2 [cytosol]
   Genes: none (spontaneous)

10. Ethanolamine transport via diffusion  extracellular
   Ethanolamine [extracellular space] ⇌ Ethanolamine [cytosol]

11. Glycine reversible transport via proton symport
   Glycine [extracellular space] + H+ [extracellular space] ⇌ Glycine [cytosol] + H+ [cytosol]
   Genes: WP_044181113.1

12. H2O transport via diffusion
   H2O [extracellular space] ⇌ H2O [cytosol]
   Genes: WP_044187577.1 (can also be spontaneous)

13. H2St
   Hydrogen sulfide [extracellular space] ⇌ Hydrogen sulfide [cytosol]
   Genes: none (spontaneous)

14. Potassium reversible transport  via proton symport
   H+ [extracellular space] + Potassium [extracellular space] → H+ [cytosol] + Potassium [cytosol]
   Genes: WP_044193134.1

15. Lactose transport via proton symport
   H+ [extracellular space] + Lactose [extracellular space] ⇌ H+ [cytosol] + Lactose [cytosol]

16. Sodium proton antiporter  HNA is 11
   Sodium [cytosol] + H+ [extracellular space] → H+ [cytosol] + Sodium [extracellular space]
   Genes: WP_044184544.1 or WP_044186547.1 or WP_044186550.1 or WP_044186552.1 or WP_044186553.1 or WP_044186556.1 or WP_044199873.1

17. Ammonia reversible transport
   Ammonium [extracellular space] ⇌ Ammonium [cytosol]
   Genes: WP_044184367.1 (can also be spontaneous)

18. O2 transport  diffusion
   O2 [extracellular space] ⇌ O2 [cytosol]
   Genes: none (spontaneous)

19. Phosphate reversible transport via symport
   H+ [extracellular space] + Phosphate [extracellular space] ⇌ H+ [cytosol] + Phosphate [cytosol]
   Genes: WP_044186835.1

20. L proline reversible transport via proton symport
   H+ [extracellular space] + L-Proline [extracellular space] ⇌ H+ [cytosol] + L-Proline [cytosol]
   Genes: WP_044187316.1

21. Pyridoxine transport via diffusion
   Pyridoxine [extracellular space] ⇌ Pyridoxine [cytosol]

22. SO4t4 2
   2 Sodium [extracellular space] + Sulfate [extracellular space] → 2 Sodium [cytosol] + Sulfate [cytosol]
   Genes: WP_044193110.1

23. Spermidine transport out via proton antiport
   Spermidine [cytosol] + H+ [extracellular space] → H+ [cytosol] + Spermidine [extracellular space]
   Genes: WP_044196199.1

24. Succinate transport via proton symport
   H+ [extracellular space] + Succinate [extracellular space] ⇌ H+ [cytosol] + Succinate [cytosol]
   Genes: WP_044196999.1

Genes: WP_044182586.1, WP_044189003.1, WP_044187316.1, WP_044181113.1, WP_044187577.1, WP_044193134.1, WP_044184544.1, WP_044186547.1, WP_044186550.1, WP_044186552.1, WP_044186553.1, WP_044186556.1, WP_044199873.1, WP_044184367.1, WP_044186835.1, WP_044193110.1, WP_044196199.1, WP_044196999.1

Subsystem: Transport, extracellular